DTTP biosynthesis in Aspergillus novoparasiticus

Class: Pyrimidine metabolism. Proteins placed by automatic annotation (unreviewed entries).

Member: thymidylate synthase (EC 2.1.1.45). Genes: BDV33DRAFT_192972 (A0A5N6EKM5)
  dUMP + (6R)-5,10-methylene-5,6,7,8-tetrahydrofolate = 7,8-dihydrofolate + dTMP [RHEA:12104]
